EMBL GEMs Psychroserpens mesophilus JCM 13413: Pentose phosphate pathway
Organism: Psychroserpens mesophilus JCM 13413
7 reactions and 6 genes.
The model file names no subsystems; reactions are grouped by the subsystem or pathway that their identifiers have in BiGG, VMH, KEGG or MetaCyc, so a group may be only a fragment of its pathway.

1. Sedoheptulose 1,7-bisphosphate D-glyceraldehyde-3-phosphate-lyase, EC 4.1.2.13
   Sedoheptulose 1,7-bisphosphate ⇌ Dihydroxyacetone phosphate + D-Erythrose 4-phosphate  (cytosol)
   Genes: WP_040247706.1

2. Transaldolase, EC 2.2.1.2
   Glyceraldehyde 3-phosphate + Sedoheptulose 7-phosphate ⇌ D-Erythrose 4-phosphate + D-Fructose 6-phosphate  (cytosol)
   Genes: WP_040253813.1

3. Transketolase, EC 2.2.1.1
   D-Erythrose 4-phosphate + D-Xylulose 5-phosphate ⇌ D-Fructose 6-phosphate + Glyceraldehyde 3-phosphate  (cytosol)
   Genes: WP_040250683.1 and WP_040250684.1

4. Transketolase, EC 2.2.1.1
   Alpha-D-Ribose 5-phosphate + D-Xylulose 5-phosphate ⇌ Glyceraldehyde 3-phosphate + Sedoheptulose 7-phosphate  (cytosol)
   Genes: WP_040250683.1 and WP_040250684.1

5. Glucose 6 phosphate isomerase, EC 5.3.1.9
   D-Glucose 6-phosphate ⇌ Beta D glucose 6 phosphate  (cytosol)

6. Ribose-5-phosphate isomerase, EC 5.3.1.6
   Alpha-D-Ribose 5-phosphate ⇌ D-Ribulose 5-phosphate  (cytosol)
   Genes: WP_040252811.1

7. Ribulose 5-phosphate 3-epimerase, EC 5.1.3.1
   D-Ribulose 5-phosphate ⇌ D-Xylulose 5-phosphate  (cytosol)
   Genes: WP_040247665.1

Genes: WP_040247706.1, WP_040247665.1, WP_040252811.1, WP_040253813.1, WP_040250683.1, WP_040250684.1